Organism: Rattus norvegicus (translated from human by orthology)

Regulation collected from pathway and interaction resources:
1. Cdk2 inhibits [this gene product] [CancerCellMap, HPRD, HPRD-phos, PhosphoPoint, PhosphoSite, REACH, SIGNOR, iPTMnet, phosphoELM; PMID 9372912, 28122577]
2. Ptk2b (Protein-tyrosine kinase 2-beta) activates [this gene product] [PhosphoSite, SIGNOR; PMID 25090023, 9372912]
3. A6J4J4 acts on [this gene product] [PhosphoSite, REACH, RLIMS-P, Sparser; PMID 29026069]
4. Egr1 activates [this gene product] [SPIKE; PMID 12165491]
5. Signalling regulators without a cited paper, each activates [this gene product]: Dab2 [Cui2007, Wang]; Smad1, Smad4, Smad5, Smad9 [Wang]
6. A0A8I5ZW83 represses transcription of [this gene product] [ExTRI, GEREDB, NTNU.Curated; PMID 12087069, 19618124]
7. E2f4 induces transcription of [this gene product] [DoRothEA-A, HTRIdb, PAZAR, RegNetwork, TRED, DoRothEA confidence A; PMID 17531812, 21247883]
8. Myc (Myc proto-oncogene protein) induces transcription of [this gene product] [DoRothEA-A, ExTRI, HTRI, HTRIdb, RegNetwork, TRED, DoRothEA confidence A; PMID 12695333, 22564737]
9. Smad1 induces transcription of [this gene product] [KEGG, NTNU.Curated, RegNetwork, TFactS, TRED, DoRothEA confidence A; PMID 18372118, 21056086]
10. Smad5 (SMAD family member 5) induces transcription of [this gene product] [KEGG, NTNU.Curated, TFactS, DoRothEA confidence A; PMID 18372118, 21056086]
11. A0A0G2JSI8 regulates transcription of [this gene product] [HTRIdb; PMID 20610535]
12. Bcl11a induces transcription of [this gene product] [Pavlidis2021, ReMap, DoRothEA confidence D; PMID 24591644]
13. Ctnnb1 induces transcription of [this gene product] [TFactS; PMID 12782598]
14. Foxp3 regulates transcription of [this gene product] [HTRIdb; PMID 20554955]
15. Nfia represses transcription of [this gene product] [SIGNOR; PMID 31838646]
16. Nfix represses transcription of [this gene product] [SIGNOR; PMID 31838646]
17. Pax7 induces transcription of [this gene product] [ExTRI, NTNU.Curated; PMID 19458195]
18. Pttg1 (Securin) induces transcription of [this gene product] [TRRUST; PMID 16926250]
19. Smad4 (SMAD family member 4) induces transcription of [this gene product] [ExTRI, KEGG, NTNU.Curated, ReMap, DoRothEA confidence B; PMID 18372118]
20. Tcf3 induces transcription of [this gene product] [ExTRI, NTNU.Curated; PMID 22564737]
21. Zbtb18 represses transcription of [this gene product] [NTNU.Curated; PMID 22234186]
22. Phosphorylation at Ser5 by Cdk2 [HPRD, KEA, PhosphoSite, REACH, SIGNOR, phosphoELM; PMID 9372912, 28122577]; Ptk2b [PhosphoSite]
23. Phosphorylation at Tyr11 by Ptk2b [PhosphoSite]
24. Phosphorylation at Glu12 by Cdk2 [SIGNOR; PMID 9372912]; Cdk2 [SIGNOR; PMID 9372912]
25. Phosphorylation at Ser18 by Ptk2b [PhosphoSite]
26. Phosphorylation at Tyr48 by Ptk2b [PhosphoSite]
27. Phosphorylation at Ser65 by A6J4J4 [PhosphoSite, REACH, RLIMS-P, Sparser; PMID 29026069]
28. Binding partners, no direction known: A0A8I6A0M5 [Cui2007, HPRD, NetPath, SPIKE, Wang; PMID 9242638]; A0A8I6ASJ8 [CancerCellMap, Cui2007, HPRD, NetPath, SPIKE, Wang; PMID 10022839]; A6IGC9 [Cui2007, HINT, HPRD, HuRI, NetPath, SPIKE, Wang; PMID 9242638]; Akr1c1 [Cui2007, Wang]; Akr1c3l1 [Cui2007, Wang]; ENSRNOG00000069878 [HPRD, NetPath, SPIKE, Wang; PMID 11940648]; Elk1 [CancerCellMap, HPRD, NetPath, SPIKE, Wang; PMID 10022839]; Fhl2 [HINT, HuRI, IntAct; PMID 18255255, 32296183]; Grb10 [Cui2007, Wang]; Hes1 [Cui2007, HPRD, NetPath, SPIKE, Wang; PMID 11756408]; Id2 [Cui2007, Wang]; [this gene product] [HINT, HPRD, NetPath; PMID 18255255, 8645731, 10022839, 10585876, 11134340, 11756408, 11940648, 9242638]; LOC102556096 [HPRD, NetPath, SPIKE, Wang; PMID 11940648]; Myod1 [Cui2007, HINT, HPRD, NetPath, SPIKE, Wang; PMID 8759016, 9242638, 10585876]; Myog [Cui2007, HPRD, NetPath, Wang; PMID 9242638]; Pax5 [Cui2007, HPRD, NetPath, SPIKE, Wang; PMID 12054881, 11134340]; Srebf1 [HPRD, NetPath, SPIKE, Wang; PMID 10585876, 16713569]; Tgfbr2 [Cui2007, Wang]

Target: Id3
Identifier: P41138
Protein name: DNA-binding protein inhibitor ID-3